Lipopolysaccharide biosynthesis in Pseudorhodobacter antarcticus

Class: Bacterial outer membrane biogenesis. Proteins placed by automatic annotation (unreviewed entries).

Member: 3-deoxy-8-phosphooctulonate synthase (EC 2.5.1.55). Genes: kdsA (SAMN05216227_10138, A0A1H8G5K4)
  D-arabinose 5-phosphate + phosphoenolpyruvate + H2O = 3-deoxy-alpha-D-manno-2-octulosonate-8-phosphate + phosphate [RHEA:14053]
